Organism: Lacunisphaera limnophila IG16b, genome GCF_001746835.1 (Verrucomicrobiota); 8 of 12 orthologous groups of one pathway present.

- AtpA, FoF1-type ATP synthase, alpha subunit (COG0056; EC 7.1.2.2): Verru16B_RS05170 (WP_069961289.1, 509 aa)
  ATP + H2O + 4 H(+)(in) = ADP + phosphate + 5 H(+)(out)
- AtpD, FoF1-type ATP synthase, beta subunit (COG0055; EC 7.1.2.2): Verru16B_RS05180 (WP_069961291.1, 473 aa)
  ATP + H2O + 4 H(+)(in) = ADP + phosphate + 5 H(+)(out)
- AtpG, FoF1-type ATP synthase, gamma subunit (COG0224; EC 7.1.2.2): Verru16B_RS05175 (WP_069961290.1, 290 aa)
  ATP + H2O + 4 H(+)(in) = ADP + phosphate + 5 H(+)(out)
- AtpH, FoF1-type ATP synthase, delta subunit (COG0712; EC 7.1.2.2): Verru16B_RS05165 (WP_069961288.1, 128 aa)
  ATP + H2O + 4 H(+)(in) = ADP + phosphate + 5 H(+)(out)
- AtpC, FoF1-type ATP synthase, epsilon subunit (COG0355; EC 7.1.2.2): Verru16B_RS05185 (WP_069961292.1, 135 aa)
  ATP + H2O + 4 H(+)(in) = ADP + phosphate + 5 H(+)(out)
- AtpB, FoF1-type ATP synthase, membrane subunit a (COG0356; EC 7.1.2.2): Verru16B_RS05150 (WP_069961285.1, 288 aa)
  ATP + H2O + 4 H(+)(in) = ADP + phosphate + 5 H(+)(out)
- AtpF, FoF1-type ATP synthase, membrane subunit b or b' (COG0711; EC 7.1.2.2): Verru16B_RS05160 (WP_069961287.1, 191 aa)
  ATP + H2O + 4 H(+)(in) = ADP + phosphate + 5 H(+)(out)
- AtpE, FoF1-type ATP synthase, membrane subunit c/Archaeal/vacuolar-type H+-ATPase, subunit K (COG0636; EC 7.1.2.2): Verru16B_RS05155 (WP_069961286.1, 69 aa)
  ATP + H2O + 4 H(+)(in) = ADP + phosphate + 5 H(+)(out)
Not found in this genome: AtpI (COG3312), AtpZ (COG5336), Atp1 (COG5756), AtpR (COG5757)

Pathway or system: FoF1-type ATP synthase.
